Organism: Mus musculus (translated from human by orthology)
Modification: phosphorylation
Evidence: text mining, prediction, high-throughput screens or automatic expansion of pathway diagrams; not curated as such by hand; the effect may be indirect

Proteins and sites reported downstream:
Stat3: Tyr704 [REACH; PMID 26255115]; Tyr705 [REACH; PMID 26255115]

Upstream protein: Edar
Protein name: Tumor necrosis factor receptor superfamily member EDAR